Organism: Phaseolus vulgaris
Source: PlantRegMap
Method: promoter scan with the factor's binding motif, no further support

Genes with the motif in their promoter (80):
Phvul.010G162300, Phvul.007G171100, Phvul.003G026600, Phvul.001G257700, Phvul.003G154500, Phvul.003G094000, Phvul.002G162200, Phvul.003G021700, Phvul.010G028800, Phvul.008G040800, Phvul.006G146200, Phvul.007G210700, Phvul.007G084000, Phvul.005G045700, Phvul.001G136300, Phvul.006G026700, Phvul.009G227000, Phvul.003G210600, Phvul.005G030800, Phvul.008G157800, Phvul.008G098700, Phvul.002G204400, Phvul.001G013800, Phvul.004G021800, Phvul.007G164700,
Phvul.007G126100, Phvul.003G206800, Phvul.002G178000, Phvul.010G151400, Phvul.008G036900, Phvul.006G199600, Phvul.001G067700, Phvul.010G026000, Phvul.004G164400, Phvul.002G251600, Phvul.008G148400, Phvul.003G154700, Phvul.011G179500, Phvul.002G174000, Phvul.006G201600, Phvul.009G148600, Phvul.006G125700, Phvul.007G218800, Phvul.010G124800, Phvul.008G230300, Phvul.007G178000, Phvul.006G011100, Phvul.009G250400, Phvul.009G022200, Phvul.008G291700,
Phvul.002G288400, Phvul.002G180900, Phvul.007G014900, Phvul.010G026100, Phvul.002G016000, Phvul.002G180800, Phvul.001G264100, Phvul.008G163300, Phvul.008G124600, Phvul.011G043100, Phvul.008G079800, Phvul.008G267200, Phvul.001G023400, Phvul.006G040600, Phvul.009G022100, Phvul.011G148200, Phvul.002G067300, Phvul.006G041200, Phvul.008G279400, Phvul.005G139900, Phvul.002G086100, Phvul.004G061800, Phvul.010G029400, Phvul.004G164300, Phvul.006G068900,
Phvul.009G108800, Phvul.006G095100, Phvul.002G158700, Phvul.011G062400, Phvul.004G070800

Regulon: Phvul.007G212900 targets
